Organism: Avicennia marina
Source: MapMan bin assignment (PLAZA 5.0)

Genes assigned to this bin (2):
- MSTRG.15346
- MSTRG.3474

MapMan bin: Amino acid metabolism > biosynthesis > glutamate family > glutamate-derived amino acids > ornithine > N-acetylglutamate synthase
Identifier: 4.1.1.1.1.1
Parent bin: Amino acid metabolism > biosynthesis > glutamate family > glutamate-derived amino acids > ornithine
